Tyrosine metabolism in Cyanobium gracile PCC 6307
Subsystem of EMBL GEMs Cyanobium gracile PCC 6307, a genome-scale metabolic model of Cyanobium gracile PCC 6307. It holds 3 reactions and 1 gene.
The model file names no subsystems; reactions are grouped by the subsystem or pathway that their identifiers have in BiGG, VMH, KEGG or MetaCyc, so a group may be only a fragment of its pathway.

1. 4 carboxy 2 hydroxymuconate 6 semialdehyde dehydrogenase (4C2HM6SADH), EC 1.2.1.60
   H2O + NAD+ + 2-Hydroxy-5-carboxymethylmuconate-Semialdehyde => 2 H+ + NADH + 5-Carboxymethyl-2-hydroxymuconate  (cytosol)

2. 5 carboxymethyl 2 hydroxymuconate delta isomerase (5CM2HMUDI), EC 5.3.3.10
   5-Carboxymethyl-2-hydroxymuconate => 5-Carboxy-2-oxohept-3-enedioate  (cytosol)

3. 2-hydroxyhepta-2,4-diene-1,7-dioate isomerase (HHDDI)
   2-Hydroxyhepta-2-4-dienedioate <=> 2-Oxohept-3-ene-1,7-dioate  (cytosol)
   Genes: WP_015110918.1